1-deoxy-D-xylulose 5-phosphate biosynthesis in Oceanospirillum sediminis

Class: Metabolic intermediate biosynthesis. Proteins placed by automatic annotation (unreviewed entries).

Sub-pathway: 1-deoxy-D-xylulose 5-phosphate from D-glyceraldehyde 3-phosphate and pyruvate
Step 1 of 1: 1-deoxy-D-xylulose-5-phosphate synthase (EC 2.2.1.7). Genes: dxs (H4O21_08515, A0A839IQ48)
  D-glyceraldehyde 3-phosphate + pyruvate + H(+) = 1-deoxy-D-xylulose 5-phosphate + CO2 [RHEA:12605]
